Enzyme classification > EC_2 transferases > EC_2.6 transferase transferring nitrogenous group
Ananas comosus, MapMan bin assignment (PLAZA 5.0)

Identifier: 50.2.6
Parent bin: Enzyme classification > EC_2 transferases

Genes assigned to this bin (1):
- Aco001529
